A KEGG organism pathway
Organism: Clostridium ljungdahlii (Prokaryotes > Bacteria > Clostridia > Clostridium)
Derived from the reference map by orthology, which does not show that the pathway is active here.

Reaction sequence 1:
1) D-Fructose 6-phosphate => D-Glucosamine 6-phosphate. L-Glutamine + D-Fructose 6-phosphate <=> L-Glutamate + D-Glucosamine 6-phosphate (R00768, EC 2.6.1.16). Catalysed by glutamine---fructose-6-phosphate transaminase (isomerizing): glmS (CLJU_c40420).
2) D-Glucosamine 6-phosphate <=> alpha-D-Glucosamine 1-phosphate. alpha-D-Glucosamine 1-phosphate <=> D-Glucosamine 6-phosphate (R02060, EC 5.4.2.10). Catalysed by phosphoglucosamine mutase: glmM (CLJU_c40440).
3) alpha-D-Glucosamine 1-phosphate => N-Acetyl-alpha-D-glucosamine 1-phosphate. Acetyl-CoA + alpha-D-Glucosamine 1-phosphate <=> CoA + N-Acetyl-alpha-D-glucosamine 1-phosphate (R05332, EC 2.3.1.157). Catalysed by bifunctional UDP-N-acetylglucosamine pyrophosphorylase / glucosamine-1-phosphate N-acetyltransferase: gcaD (CLJU_c41780).
4) N-Acetyl-alpha-D-glucosamine 1-phosphate => UDP-N-acetyl-alpha-D-glucosamine. UTP + N-Acetyl-alpha-D-glucosamine 1-phosphate <=> Diphosphate + UDP-N-acetyl-alpha-D-glucosamine (R00416, EC 2.7.7.23). Catalysed by bifunctional UDP-N-acetylglucosamine pyrophosphorylase / glucosamine-1-phosphate N-acetyltransferase: gcaD.
5) UDP-N-acetyl-alpha-D-glucosamine => UDP-N-acetyl-3-(1-carboxyvinyl)-D-glucosamine. Phosphoenolpyruvate + UDP-N-acetyl-alpha-D-glucosamine <=> UDP-N-acetyl-3-(1-carboxyvinyl)-D-glucosamine + Orthophosphate (R00660, EC 2.5.1.7). Catalysed by UDP-N-acetylglucosamine 1-carboxyvinyltransferase: murA1 (CLJU_c02460), murA2 (CLJU_c41980).
6) UDP-N-acetyl-3-(1-carboxyvinyl)-D-glucosamine => UDP-N-acetylmuramate. UDP-N-acetylmuramate + NAD+ <=> UDP-N-acetyl-3-(1-carboxyvinyl)-D-glucosamine + NADH + H+ (R03191, EC 1.3.1.98). Catalysed by UDP-N-acetylmuramate dehydrogenase: murB (CLJU_c03180). Alternatively: UDP-N-acetylmuramate + NADP+ <=> UDP-N-acetyl-3-(1-carboxyvinyl)-D-glucosamine + NADPH + H+ (R03192, EC 1.3.1.98). Catalysed by UDP-N-acetylmuramate dehydrogenase: murB.

Reaction sequence 2:
1) alpha-D-Glucose => alpha-D-Glucose 6-phosphate. ATP + alpha-D-Glucose <=> ADP + alpha-D-Glucose 6-phosphate (R01786, EC 2.7.1.2). Catalysed by glucokinase: CLJU_c20810.
2) alpha-D-Glucose 6-phosphate <=> D-Glucose 1-phosphate. D-Glucose 1-phosphate <=> alpha-D-Glucose 6-phosphate (R00959, EC 5.4.2.2). Catalysed by phosphoglucomutase: pgm (CLJU_c34210).
3) D-Glucose 1-phosphate <=> UDP-glucose. UTP + D-Glucose 1-phosphate <=> Diphosphate + UDP-glucose (R00289, EC 2.7.7.9). Catalysed by UTP--glucose-1-phosphate uridylyltransferase: galU1 (CLJU_c04510), galU2 (CLJU_c34190).

Reaction sequence 3:
1) UDP-glucose <=> UDP-alpha-D-galactose (R00291, EC 5.1.3.2). Catalysed by UDP-glucose 4-epimerase: galE (CLJU_c21710).
2) UDP-alpha-D-galactose <=> UDP-alpha-D-galactofuranose (R00505, EC 5.4.99.9). Catalysed by UDP-galactopyranose mutase: glf (CLJU_c33530).

Reaction sequence 4 (genes listed for only part of it):
1) D-Fructose 6-phosphate <=> D-Mannose 6-phosphate. D-Mannose 6-phosphate <=> D-Fructose 6-phosphate (R00772, EC 5.3.1.8). Catalysed by mannose-6-phosphate isomerase: CLJU_c39450; mannose-1-phosphate guanylyltransferase / mannose-6-phosphate isomerase: CLJU_c05310, CLJU_c05540.
2) D-Mannose 6-phosphate <=> D-Mannose 1-phosphate. Reaction R01818. No gene is listed for this step.
3) D-Mannose 1-phosphate <=> GDP-mannose. GTP + D-Mannose 1-phosphate <=> Diphosphate + GDP-mannose (R00885, EC 2.7.7.13). Catalysed by mannose-1-phosphate guanylyltransferase: CLJU_c26540; mannose-1-phosphate guanylyltransferase: manC (CLJU_c01930); mannose-1-phosphate guanylyltransferase / mannose-6-phosphate isomerase: CLJU_c05310, CLJU_c05540.

Further reactions:
* UDP-N-acetyl-alpha-D-glucosamine <=> UDP-N-acetyl-D-mannosamine (R00420, EC 5.1.3.14). Catalysed by UDP-N-acetylglucosamine 2-epimerase (non-hydrolysing): epsC (CLJU_c02350).
* alpha-D-Glucose 6-phosphate <=> beta-D-Fructose 6-phosphate (R02740, EC 5.3.1.9). Catalysed by glucose-6-phosphate isomerase: CLJU_c37130.
* alpha-D-Glucose 6-phosphate <=> D-Fructose 6-phosphate (R13199, EC 5.3.1.9). Catalysed by glucose-6-phosphate isomerase: CLJU_c37130.
* UDP-L-arabinose <=> UDP-L-arabinofuranose (R09009, EC 5.4.99.9). Catalysed by UDP-galactopyranose mutase: glf.
* Arabinan => L-Arabinose. Arabinan + H2O <=> Arabinan + L-Arabinose (R01762, EC 3.2.1.55). Catalysed by alpha-L-arabinofuranosidase: CLJU_c01240.

Other genes on the map:
* CLJU_c34100: predicted UDP-N-acetyl-D-mannosamine 6-dehydrogenase [K13015; EC 1.1.1.136]
* CLJU_c34090: lipopolysaccharide biosynthesis protein [K13020; EC 1.1.1.335]
* CLJU_c26790: predicted pleiotropic regulatory protein [K13017; EC 2.6.1.98]
* CLJU_c34080: predicted UDP-3-O-[3-hydroxymyristoyl] glucosamine N-acyltransferase [K13018; EC 2.3.1.201]
* CLJU_c34070: UDP-N-acetylglucosamine 2-epimerase [K13019; EC 5.1.3.23]
* CLJU_c05480: predicted polysaccharide biosynthesis protein [K15894; EC 4.2.1.115]
* CLJU_c05510: predicted polysaccharide biosynthesis protein [K15898; EC 2.5.1.97]

This pathway is Amino sugar and nucleotide sugar metabolism - Clostridium ljungdahlii.
KEGG pathway clj00520
Class: Metabolism > Glycan biosynthesis and metabolism

Modules complete in this genome:
* UDP-Glc biosynthesis, Glc => UDP-Glc (M00549)
* UDP-GlcNAc biosynthesis, prokaryotes, Fru-6P => UDP-GlcNAc (M00909)
* UDP-MurNAc biosynthesis, Fru-6P => UDP-MurNAc (M00995)
* UDP-Galf biosynthesis, UDP-Glc => UDP-Galf (M01004)
